Alanine, aspartate and glutamate metabolism - Aneurinibacillus uraniidurans
KEGG pathway aud00250
Organism: Aneurinibacillus uraniidurans (Prokaryotes > Bacteria > Bacilli > Aneurinibacillus)
Projected from a reference pathway through KEGG orthologs, so not all of it need apply to this organism.
Only part of this genome's gene assignments is listed here.
Class: Metabolism > Amino acid metabolism

Reactions:
- 4-Aminobutanoate <=> Succinate semialdehyde. 4-Aminobutanoate + 2-Oxoglutarate <=> Succinate semialdehyde + L-Glutamate (R01648, EC 2.6.1.19). Catalysed by 4-aminobutyrate aminotransferase / (S)-3-amino-2-methylpropionate transaminase / 5-aminovalerate transaminase: gabT (PO771_13260), gabT (PO771_16485).
- L-Glutamate <=> Ammonia + 2-Oxoglutarate. L-Glutamate + NADP+ + H2O <=> 2-Oxoglutarate + Ammonia + NADPH + H+ (R00248, EC 1.4.1.4). Catalysed by glutamate dehydrogenase (NADP+): gdhA (PO771_00380).
- L-Glutamate => L-Glutamine. ATP + L-Glutamate + Ammonia <=> ADP + Orthophosphate + L-Glutamine (R00253, EC 6.3.1.2). Catalysed by glutamine synthetase: PO771_07540.
- L-Glutamine => Ammonia + L-Glutamate. L-Glutamine + H2O <=> L-Glutamate + Ammonia (R00256, EC 3.5.1.2, 6.3.5.5). Catalysed by carbamoyl-phosphate synthase large subunit: carB (PO771_01715), carB (PO771_06370); phosphoribosylformylglycinamidine synthase subunit PurQ / glutaminase: purQ (PO771_17095).
- L-Glutamine => Carbamoyl phosphate. 2 ATP + L-Glutamine + HCO3- + H2O <=> 2 ADP + Orthophosphate + L-Glutamate + Carbamoyl phosphate (R00575, EC 6.3.5.5). Catalysed by carbamoyl-phosphate synthase large subunit: carB.
- 2-Oxoglutaramate => 2-Oxoglutarate. 2-Oxoglutaramate + H2O <=> 2-Oxoglutarate + Ammonia (R00269, EC 3.5.1.3). Catalysed by omega-amidase: PO771_05500.
- L-Glutamine => D-Glucosamine 6-phosphate. L-Glutamine + D-Fructose 6-phosphate <=> L-Glutamate + D-Glucosamine 6-phosphate (R00768, EC 2.6.1.16). Catalysed by glutamine---fructose-6-phosphate transaminase (isomerizing): glmS (PO771_07320), glmS (PO771_18140).
- L-Glutamine => 5-Phosphoribosylamine. 5-Phosphoribosylamine + Diphosphate + L-Glutamate <=> L-Glutamine + 5-Phospho-alpha-D-ribose 1-diphosphate + H2O (R01072, EC 2.4.2.14). Catalysed by amidophosphoribosyltransferase: purF (PO771_17085).
- (S)-1-Pyrroline-5-carboxylate <=> L-Glutamate. (S)-1-Pyrroline-5-carboxylate + NAD+ + 2 H2O <=> L-Glutamate + NADH + H+ (R00707, EC 1.2.1.88). Catalysed by 1-pyrroline-5-carboxylate dehydrogenase: pruA (PO771_02380).
- (S)-1-Pyrroline-5-carboxylate <=> L-Glutamate. (S)-1-Pyrroline-5-carboxylate + NADP+ + 2 H2O <=> L-Glutamate + NADPH + H+ (R00708, EC 1.2.1.88). Catalysed by 1-pyrroline-5-carboxylate dehydrogenase: pruA.
- Pyruvate => L-Alanine. L-Alanine + NAD+ + H2O <=> Pyruvate + Ammonia + NADH + H+ (R00396, EC 1.4.1.1). Catalysed by alanine dehydrogenase: ald (PO771_02240).
- 2-Oxosuccinamate => Oxaloacetate. 2-Oxosuccinamate + H2O <=> Oxaloacetate + Ammonia (R00348, EC 3.5.1.3). Catalysed by omega-amidase: PO771_05500.
- L-Aspartate => Oxaloacetate. L-Aspartate + H2O + Oxygen <=> Oxaloacetate + Ammonia + Hydrogen peroxide (R00357, EC 1.4.3.16). Catalysed by L-aspartate oxidase: nadB (PO771_18910).
- L-Aspartate => Fumarate. L-Aspartate <=> Fumarate + Ammonia (R00490, EC 4.3.1.1). Catalysed by aspartate ammonia-lyase: aspA (PO771_04525).
- L-Aspartate <=> L-Asparagine. ATP + L-Aspartate + L-Glutamine + H2O <=> AMP + Diphosphate + L-Asparagine + L-Glutamate (R00578, EC 6.3.5.4). Catalysed by asparagine synthase (glutamine-hydrolysing): asnB (PO771_00855).
- L-Aspartate => N6-(1,2-Dicarboxyethyl)-AMP. GTP + IMP + L-Aspartate <=> GDP + Orthophosphate + N6-(1,2-Dicarboxyethyl)-AMP (R01135, EC 6.3.4.4). Catalysed by adenylosuccinate synthase: PO771_00175.
- N6-(1,2-Dicarboxyethyl)-AMP => Fumarate. N6-(1,2-Dicarboxyethyl)-AMP <=> Fumarate + AMP (R01083, EC 4.3.2.2). Catalysed by adenylosuccinate lyase: purB (PO771_17110).
- L-Aspartate => N-Carbamoyl-L-aspartate. Carbamoyl phosphate + L-Aspartate <=> Orthophosphate + N-Carbamoyl-L-aspartate (R01397, EC 2.1.3.2). Catalysed by aspartate carbamoyltransferase catalytic subunit: pyrB (PO771_08320).
- N-(L-Arginino)succinate => Fumarate. N-(L-Arginino)succinate <=> Fumarate + L-Arginine (R01086, EC 4.3.2.1). Catalysed by argininosuccinate lyase: argH (PO771_01740).
